Organism: Rattus norvegicus (translated from human by orthology)

Regulation collected from pathway and interaction resources:
- Myc (Myc proto-oncogene protein) activates [this gene product] [SPIKE; PMID 17093053]
- A6HC66 regulates transcription of [this gene product] [HTRIdb; PMID 19828020]

Target: Mrpl23
Identifier: A0A8I6A0K1